# Protein translocation > nucleus > nucleocytoplasmic transport > cargo receptor activities > import karyopherin (IMPA)

Organism: Acer truncatum
Source: MapMan bin assignment (PLAZA 5.0)

Genes assigned to this bin (6):
Atru.chr8.2571, Atru.chr5.1062, Atru.chr2.266, Atru.chr10.860_Atru.chr10.861, Atru.chr4.3061, Atru.chr4.2950

Identifier: 23.5.1.2.1
Parent bin: Protein translocation > nucleus > nucleocytoplasmic transport > cargo receptor activities
